EMBL GEMs Spiroplasma diminutum CUAS 1: genome-scale metabolic model of Spiroplasma diminutum CUAS 1
Built automatically with CarveMe from the RefSeq genome (Machado et al. 2018, PMID 30192979).

The model has 618 reactions, 509 metabolites and 153 genes. Metabolites by compartment: cytosol 371, extracellular space 90, periplasm 48.
The model file names no subsystems; reactions are grouped by the subsystem or pathway that their identifiers have in BiGG, VMH, KEGG or MetaCyc, so a group may be only a fragment of its pathway.

Subsystems (reactions, genes):
- Exchange and demand reactions: 90, 0
- Glycerophospholipid metabolism: 70, 7
- Nucleotide Salvage Pathway: 58, 24
- Transport: 55, 19
- Cofactor and Prosthetic Group Biosynthesis: 40, 27
- Transport, Inner Membrane: 33, 8
- Alternate Carbon Metabolism: 29, 21
- Transport, extracellular: 29, 4
- Cell Envelope Biosynthesis: 22, 0
- Glycolysis / Gluconeogenesis: 15, 21
- Transport, Outer Membrane Porin: 14, 0
- Purine and Pyrimidine Biosynthesis: 13, 7
- Membrane Lipid Metabolism: 11, 0
- Membrane Metabolism: 9, 0
- Pentose phosphate pathway: 9, 5
- Methionine Metabolism: 8, 3
- Nucleotides and nucleic acids: 6, 2
- Folate Metabolism: 6, 4
- Fatty acid synthesis: 6, 0
- Carbohydrates and related molecules: 5, 2
- Pyrimidine metabolism: 5, 4
- Fatty Acid Metabolism: 5, 0
- Oxidative Phosphorylation: 4, 4
- Methylglyoxal Metabolism: 4, 1
- Reactions with no subsystem: 4, 1
- Inorganic Ion Transport and Metabolism: 4, 2
- Pyruvate metabolism: 3, 2
- Nucleotide Metabolism: 3, 3
- Citric Acid Cycle: 3, 0
- Arginine and proline metabolism: 3, 2
- Butanoate metabolism: 3, 1
- Glycine and Serine Metabolism: 3, 2
- Threonine and Lysine Metabolism: 3, 2
- Murein Recycling: 2, 0
- Galactose metabolism: 2, 1
- TCA cycle: 2, 1
- Cysteine Metabolism: 2, 2
- Aromatic Compound degradation: 2, 0
- Glycerolipid Synthesis: 2, 1
- Folate biosynthesis: 2, 0
- Amino Acid Metabolism: 2, 0
- Biomass and maintenance functions: 2, 4
- ATP-driven transport: 2, 0
- Aminosugars metabolism: 1, 0
- Nucleotides: 1, 1
- IMP Biosynthesis: 1, 0
- Glycerolipid metabolism: 1, 1
- Sulfur metabolism: 1, 0
- Alanine and Aspartate Metabolism: 1, 1
- Alanine, aspartate and glutamate metabolism: 1, 0
- Glycine, serine and threonine metabolism: 1, 1
- Alternate Carbon and Nitrogen source, Amines and Polyamines Metabolism: 1, 1
- Other Amino Acid Metabolism: 1, 0
- Purine metabolism: 1, 1
- Energy Metabolism: 1, 0
- Fructose and mannose metabolism: 1, 1
- Central Metabolism: 1, 0
- Vitamins and Cofactor Biosynthesis: 1, 0
- NAD Metabolism: 1, 1
- Nicotinate and nicotinamide metabolism: 1, 1
- Anaplerotic Reactions: 1, 1
- Histidine metabolism: 1, 1
- Raffinose Metabolism: 1, 2
- Oxidoreduction of electron transfer metabolites: 1, 1
- Glycine, serine, alanine, and threonine metabolism: 1, 0
- Valine, leucine, and isoleucine metabolism: 1, 0

Biomass reaction Biomass reaction: 0.000215957 10-Formyltetrahydrofolate + 0.497466 L-Alanine + 0.000215957 S-Adenosyl-L-methionine + 0.286451 L-Arginine + 0.233442 L-Asparagine + 0.233442 L-Aspartate + 52.4155 ATP + 0.00504062 Calcium + 0.00504062 Chloride + 0.000557809 Coenzyme A + 9.68419e-05 Co2+ + 0.129292 CTP + 0.000686609 Cu2+ + 0.0886878 L-Cysteine + 0.0253397 DATP + 0.0261638 DCTP + 0.0261638 DGTP + 0.0253397 DTTP + 0.000215957 Flavin adenine dinucleotide oxidized + 0.00650293 Fe2+ + 0.00756142 Fe3+ + 0.254849 L-Glutamine + 0.254849 L-Glutamate + 0.59329 Glycine + 0.208303 GTP + 47.0666 H2O + 0.0917461 L-Histidine + 0.281354 L-Isoleucine + 0.189029 Potassium + 0.436303 L-Leucine + 0.332324 L-Lysine + 0.148832 L-Methionine + 0.00840103 Magnesium + 0.000215957 5,10-Methylenetetrahydrofolate + 0.000669178 Mn2+ + 9.68419e-05 Menaquinol 8 + 0.00177318 Nicotinamide adenine dinucleotide + 0.000432883 Nicotinamide adenine dinucleotide phosphate + 0.179414 L-Phenylalanine + 0.214074 L-Proline + 0.000215957 Pyridoxal 5'-phosphate + 0.000215957 Riboflavin + 0.208977 L-Serine + 0.004201 Sulfate + 0.000215957 5,6,7,8-Tetrahydrofolate + 0.000215957 Thiamine diphosphate + 0.245675 L-Threonine + 0.0550478 L-Tryptophan + 0.133541 L-Tyrosine + 0.0968419 Undecaprenyl-diphospho-N-acetylmuramoyl-(N-acetylglucosamine)-L-ala-D-glu-meso-2,6-diaminopimeloyl-D-ala-D-ala + 0.139553 UTP + 0.409798 L-Valine + 0.000330231 Zinc => 52.2462 ADP + 52.2462 H+ + 52.242 Phosphate + 0.749462 Diphosphate